A KEGG organism pathway
Organism: Hahella chejuensis (Prokaryotes > Bacteria > other Gammaproteobacteria > Hahella)
Projected from a reference pathway through KEGG orthologs, so not all of it need apply to this organism.

## Genes
  fliE2 (HCH_05195): flagellar hook-basal body complex protein (FliE) [K02408]
  fliE1 (HCH_04079): flagellar hook-basal body complex protein (FliE) [K02408]
  fliF1 (HCH_04078): flagellar M-ring protein FliF [K02409]
  fliF2 (HCH_05194): flagellar M-ring protein FliF [K02409]
  fliG (HCH_05192): flagellar motor switch protein FliG [K02410]
  fliH2 (HCH_05191): putative flagellar assembly protein [K02411]
  fliH1 (HCH_04076): putative flagellar assembly protein [K02411]
  fliI1 (HCH_04075): flagellum-specific ATP synthase [K02412; EC 7.4.2.8]
  fliI2 (HCH_05190): flagellum-specific ATP synthase [K02412; EC 7.4.2.8]
  fliJ (HCH_05189): Flagellar biosynthesis chaperone [K02413]
  fliK (HCH_05183): Flagellar hook-length control protein [K02414]
  HCH_06420: Flagellar basal body-associated protein [K02415]
  fliL (HCH_05182): Flagellar basal body-associated protein [K02415]
  fliM (HCH_05181): flagellar motor switch protein FliM [K02416]
  fliN2 (HCH_05180): flagellar motor switch protein [K02417]
  fliN1 (HCH_04069): flagellar motor switch protein [K02417]
  fliO (HCH_05179): Flagellar biogenesis protein [K02418]
  fliP1 (HCH_04067): flagellar biosynthetic protein FliP [K02419]
  fliP2 (HCH_05178): flagellar biosynthetic protein FliP [K02419]
  fliQ2 (HCH_05177): flagellar biosynthetic protein FliQ [K02420]
  fliQ1 (HCH_04091): flagellar biosynthetic protein FliQ [K02420]
  fliR1 (HCH_04089): Flagellar biosynthesis pathway, component FliR [K02421]
  fliR2 (HCH_05176): Flagellar biosynthesis pathway, component FliR [K02421]
  flhA2 (HCH_05174): Flagellar biosynthesis pathway, component FlhA [K02400]
  flhA1 (HCH_04087): Flagellar biosynthesis pathway, component FlhA [K02400]
  flhB1 (HCH_04088): Flagellar biosynthesis pathway, component FlhB [K02401]
  flhB2 (HCH_05175): Flagellar biosynthesis pathway, component FlhB [K02401]
  HCH_04720: Flagellar basal body P-ring biosynthesis protein [K02386]
  flgA (HCH_04084): Flagellar basal body P-ring biosynthesis protein [K02386]
  flgB2 (HCH_04482): Flagellar basal body protein [K02387]
  flgB1 (HCH_04081): Flagellar basal body protein [K02387]
  flgC2 (HCH_04481): flagellar basal-body rod protein FlgC [K02388]
  flgC1 (HCH_04080): flagellar basal-body rod protein FlgC [K02388]
  flgD2 (HCH_04480): Flagellar hook capping protein [K02389]
  flgD1 (HCH_04072): Flagellar hook capping protein [K02389]
  flgE2 (HCH_04479): Flagellar hook protein FlgE [K02390]
  flgE1 (HCH_04071): Flagellar hook protein FlgE [K02390]
  flgF (HCH_04478): Flagellar basal body rod protein [K02391]
  HCH_04086: Flagellar basal body rod protein [K02391]
  flgG2 (HCH_04477): Flagellar basal body rod protein [K02392]
  flgG1 (HCH_04085): Flagellar basal body rod protein [K02392]
  flgH2 (HCH_04476): Flagellar basal body L-ring protein [K02393]
  flgH1 (HCH_04083): Flagellar basal body L-ring protein [K02393]
  flgI2 (HCH_04475): Flagellar basal-body P-ring protein [K02394]
  flgI1 (HCH_04082): Flagellar basal-body P-ring protein [K02394]
  flgJ (HCH_04474): Muramidase (flagellum-specific) [K02395]
  flgK (HCH_04473): Flagellar hook-associated protein [K02396]
  flgL (HCH_04472): Flagellin and related hook-associated protein [K02397]
  HCH_01367: uncharacterized protein conserved in bacteria [K09860]
  HCH_04990: Outer membrane protein and related peptidoglycan-associated (lipo)protein [K21218]
  HCH_06962: Flagellin and related hook-associated protein [K02406]
  fliC (HCH_04820): Flagellin and related hook-associated protein [K02406]
  HCH_04822: Flagellin and related hook-associated protein [K02406]
  fliD (HCH_04818): Flagellar capping protein [K02407]
  fliS (HCH_04817): flagellar protein FliS [K02422]
  HCH_05200: hypothetical protein [K02423]
  HCH_05394: Flagellar motor component [K02556]
  HCH_05863: Flagellar motor component [K02556]
  HCH_05165: Flagellar motor component [K02556]
  motA (HCH_00038): Flagellar motor component [K02556]
  HCH_05393: Flagellar motor protein [K02557]
  HCH_05862: Flagellar motor protein [K02557]
  HCH_05164: Flagellar motor protein [K02557]
  motB (HCH_00039): Flagellar motor protein [K02557]
  HCH_04721: Negative regulator of flagellin synthesis (anti-sigma28 factor) [K02398]
  HCH_04722: putative flagella synthesis protein FlgN [K02399]
  HCH_03752: ABC-type amino acid transport/signal transduction systems, periplasmic component/domain [K02424]
  rpoD (HCH_06274): RNA polymerase sigma-70 factor RpoD [K03086]
  fleQ (HCH_05199): transcription regulator FleQ (sigma 54-dependent transcriptional activator) [K10941]
  rpoN (HCH_05320): RNA polymerase sigma-54 factor RpoN [K03092]
  HCH_05196: sigma 54-dependent transcriptional activator containing CheY-like receiver domain [K10943]
  fliA (HCH_05171): flagellar biosynthesis sigma factor FliA [K02405]

This pathway is Flagellar assembly - Hahella chejuensis.
KEGG pathway hch02040
Class: Cellular Processes > Cell motility
